Pathway: Fatty acid biosynthesis - Rhizobiales bacterium NRL2
KEGG pathway rbm00061
Organism: Rhizobiales bacterium NRL2 (Prokaryotes > Bacteria > Alphaproteobacteria > unclassified Rhizobiales)
The steps and any description are KEGG's general ones. This genome's genes are matched to them by orthology.
Class: Metabolism > Lipid metabolism

Fatty acid biosynthesis, elongation (module M00083, complete in this genome)
1. Acetyl-[acyl-carrier protein] + Malonyl-[acyl-carrier protein] => Acetoacetyl-[acp]. Acetyl-[acyl-carrier protein] + Malonyl-[acyl-carrier protein] <=> Acetoacetyl-[acp] + CO2 + Acyl-carrier protein (R04355, EC 2.3.1.179, 2.3.1.41). Catalysed by 3-oxoacyl-[acyl-carrier-protein] synthase I: TEF_08030; 3-oxoacyl-[acyl-carrier-protein] synthase II: TEF_19005, TEF_19725.
2. Acetoacetyl-[acp] <=> (3R)-3-Hydroxybutanoyl-[acyl-carrier protein]. (3R)-3-Hydroxybutanoyl-[acyl-carrier protein] + NADP+ <=> Acetoacetyl-[acp] + NADPH + H+ (R04533, EC 1.1.1.100). Catalysed by 3-oxoacyl-[acyl-carrier protein] reductase: TEF_19460, TEF_18995, TEF_04770, TEF_06955, TEF_02330, fabG (TEF_11940), TEF_17780, TEF_09010.
3. (3R)-3-Hydroxybutanoyl-[acyl-carrier protein] <=> But-2-enoyl-[acyl-carrier protein]. (3R)-3-Hydroxybutanoyl-[acyl-carrier protein] <=> But-2-enoyl-[acyl-carrier protein] + H2O (R04428, EC 4.2.1.59). Catalysed by 3-hydroxyacyl-[acyl-carrier protein] dehydratase / trans-2-decenoyl-[acyl-carrier protein] isomerase: TEF_08035; 3-hydroxyacyl-[acyl-carrier-protein] dehydratase: TEF_11020.
4. But-2-enoyl-[acyl-carrier protein] <=> Butyryl-[acp]. Butyryl-[acp] + NAD+ <=> But-2-enoyl-[acyl-carrier protein] + NADH + H+ (R04429, EC 1.3.1.9). Catalysed by enoyl-[acyl-carrier protein] reductase I: TEF_17020, TEF_08025, TEF_15820. Alternatively: Butyryl-[acp] + NADP+ <=> But-2-enoyl-[acyl-carrier protein] + NADPH + H+ (R04430, EC 1.3.1.10). Catalysed by enoyl-[acyl-carrier protein] reductase I: TEF_17020, TEF_08025, TEF_15820.
5. Butyryl-[acp] + Malonyl-[acyl-carrier protein] => 3-Oxohexanoyl-[acp]. Butyryl-[acp] + Malonyl-[acyl-carrier protein] <=> 3-Oxohexanoyl-[acp] + CO2 + Acyl-carrier protein (R04952, EC 2.3.1.179, 2.3.1.41). Catalysed by 3-oxoacyl-[acyl-carrier-protein] synthase I: TEF_08030; 3-oxoacyl-[acyl-carrier-protein] synthase II: TEF_19005, TEF_19725.
6. 3-Oxohexanoyl-[acp] <=> (3R)-3-Hydroxyhexanoyl-[acyl-carrier protein]. (3R)-3-Hydroxyhexanoyl-[acyl-carrier protein] + NADP+ <=> 3-Oxohexanoyl-[acp] + NADPH + H+ (R04953, EC 1.1.1.100). Catalysed by 3-oxoacyl-[acyl-carrier protein] reductase: TEF_19460, TEF_18995, TEF_04770, TEF_06955, TEF_02330, fabG, TEF_17780, TEF_09010.
7. (3R)-3-Hydroxyhexanoyl-[acyl-carrier protein] <=> trans-Hex-2-enoyl-[acp]. (3R)-3-Hydroxyhexanoyl-[acyl-carrier protein] <=> trans-Hex-2-enoyl-[acp] + H2O (R04954, EC 4.2.1.59). Catalysed by 3-hydroxyacyl-[acyl-carrier protein] dehydratase / trans-2-decenoyl-[acyl-carrier protein] isomerase: TEF_08035; 3-hydroxyacyl-[acyl-carrier-protein] dehydratase: TEF_11020.
8. trans-Hex-2-enoyl-[acp] <=> Hexanoyl-[acp]. Hexanoyl-[acp] + NAD+ <=> trans-Hex-2-enoyl-[acp] + NADH + H+ (R04955, EC 1.3.1.9). Catalysed by enoyl-[acyl-carrier protein] reductase I: TEF_17020, TEF_08025, TEF_15820. Alternatively: Hexanoyl-[acp] + NADP+ <=> trans-Hex-2-enoyl-[acp] + NADPH + H+ (R04956, EC 1.3.1.10). Catalysed by enoyl-[acyl-carrier protein] reductase I: TEF_17020, TEF_08025, TEF_15820.
9. Hexanoyl-[acp] + Malonyl-[acyl-carrier protein] => 3-Oxooctanoyl-[acp]. Hexanoyl-[acp] + Malonyl-[acyl-carrier protein] <=> 3-Oxooctanoyl-[acp] + CO2 + Acyl-carrier protein (R04957, EC 2.3.1.179, 2.3.1.41). Catalysed by 3-oxoacyl-[acyl-carrier-protein] synthase I: TEF_08030; 3-oxoacyl-[acyl-carrier-protein] synthase II: TEF_19005, TEF_19725.
10. 3-Oxooctanoyl-[acp] <=> (3R)-3-Hydroxyoctanoyl-[acyl-carrier protein]. (3R)-3-Hydroxyoctanoyl-[acyl-carrier protein] + NADP+ <=> 3-Oxooctanoyl-[acp] + NADPH + H+ (R04536, EC 1.1.1.100). Catalysed by 3-oxoacyl-[acyl-carrier protein] reductase: TEF_19460, TEF_18995, TEF_04770, TEF_06955, TEF_02330, fabG, TEF_17780, TEF_09010.
11. (3R)-3-Hydroxyoctanoyl-[acyl-carrier protein] <=> trans-Oct-2-enoyl-[acp]. (3R)-3-Hydroxyoctanoyl-[acyl-carrier protein] <=> trans-Oct-2-enoyl-[acp] + H2O (R04537, EC 4.2.1.59). Catalysed by 3-hydroxyacyl-[acyl-carrier protein] dehydratase / trans-2-decenoyl-[acyl-carrier protein] isomerase: TEF_08035; 3-hydroxyacyl-[acyl-carrier-protein] dehydratase: TEF_11020.
12. trans-Oct-2-enoyl-[acp] <=> Octanoyl-[acp]. Octanoyl-[acp] + NAD+ <=> trans-Oct-2-enoyl-[acp] + NADH + H+ (R04958, EC 1.3.1.9). Catalysed by enoyl-[acyl-carrier protein] reductase I: TEF_17020, TEF_08025, TEF_15820. Alternatively: Octanoyl-[acp] + NADP+ <=> trans-Oct-2-enoyl-[acp] + NADPH + H+ (R04959, EC 1.3.1.10). Catalysed by enoyl-[acyl-carrier protein] reductase I: TEF_17020, TEF_08025, TEF_15820.
13. Octanoyl-[acp] + Malonyl-[acyl-carrier protein] => 3-Oxodecanoyl-[acp]. Octanoyl-[acp] + Malonyl-[acyl-carrier protein] <=> 3-Oxodecanoyl-[acp] + CO2 + Acyl-carrier protein (R04960, EC 2.3.1.179, 2.3.1.41). Catalysed by 3-oxoacyl-[acyl-carrier-protein] synthase I: TEF_08030; 3-oxoacyl-[acyl-carrier-protein] synthase II: TEF_19005, TEF_19725.
14. 3-Oxodecanoyl-[acp] <=> (3R)-3-Hydroxydecanoyl-[acyl-carrier protein]. (3R)-3-Hydroxydecanoyl-[acyl-carrier protein] + NADP+ <=> 3-Oxodecanoyl-[acp] + NADPH (R04534, EC 1.1.1.100). Catalysed by 3-oxoacyl-[acyl-carrier protein] reductase: TEF_19460, TEF_18995, TEF_04770, TEF_06955, TEF_02330, fabG, TEF_17780, TEF_09010.
15. (3R)-3-Hydroxydecanoyl-[acyl-carrier protein] <=> trans-Dec-2-enoyl-[acp]. (3R)-3-Hydroxydecanoyl-[acyl-carrier protein] <=> trans-Dec-2-enoyl-[acp] + H2O (R04535, EC 4.2.1.59). Catalysed by 3-hydroxyacyl-[acyl-carrier protein] dehydratase / trans-2-decenoyl-[acyl-carrier protein] isomerase: TEF_08035; 3-hydroxyacyl-[acyl-carrier-protein] dehydratase: TEF_11020.
16. trans-Dec-2-enoyl-[acp] <=> Decanoyl-[acp]. Decanoyl-[acp] + NAD+ <=> trans-Dec-2-enoyl-[acp] + NADH + H+ (R04961, EC 1.3.1.9). Catalysed by enoyl-[acyl-carrier protein] reductase I: TEF_17020, TEF_08025, TEF_15820. Alternatively: Decanoyl-[acp] + NADP+ <=> trans-Dec-2-enoyl-[acp] + NADPH + H+ (R04962, EC 1.3.1.10). Catalysed by enoyl-[acyl-carrier protein] reductase I: TEF_17020, TEF_08025, TEF_15820.
17. Decanoyl-[acp] + Malonyl-[acyl-carrier protein] => 3-Oxododecanoyl-[acp]. Decanoyl-[acp] + Malonyl-[acyl-carrier protein] <=> 3-Oxododecanoyl-[acp] + CO2 + Acyl-carrier protein (R04963, EC 2.3.1.179, 2.3.1.41). Catalysed by 3-oxoacyl-[acyl-carrier-protein] synthase I: TEF_08030; 3-oxoacyl-[acyl-carrier-protein] synthase II: TEF_19005, TEF_19725.
18. 3-Oxododecanoyl-[acp] <=> (3R)-3-Hydroxydodecanoyl-[acyl-carrier protein]. (3R)-3-Hydroxydodecanoyl-[acyl-carrier protein] + NADP+ <=> 3-Oxododecanoyl-[acp] + NADPH + H+ (R04964, EC 1.1.1.100). Catalysed by 3-oxoacyl-[acyl-carrier protein] reductase: TEF_19460, TEF_18995, TEF_04770, TEF_06955, TEF_02330, fabG, TEF_17780, TEF_09010.
19. (3R)-3-Hydroxydodecanoyl-[acyl-carrier protein] <=> trans-Dodec-2-enoyl-[acp]. (3R)-3-Hydroxydodecanoyl-[acyl-carrier protein] <=> trans-Dodec-2-enoyl-[acp] + H2O (R04965, EC 4.2.1.59). Catalysed by 3-hydroxyacyl-[acyl-carrier protein] dehydratase / trans-2-decenoyl-[acyl-carrier protein] isomerase: TEF_08035; 3-hydroxyacyl-[acyl-carrier-protein] dehydratase: TEF_11020.
20. trans-Dodec-2-enoyl-[acp] <=> Dodecanoyl-[acyl-carrier protein]. Dodecanoyl-[acyl-carrier protein] + NAD+ <=> trans-Dodec-2-enoyl-[acp] + NADH + H+ (R04724, EC 1.3.1.9). Catalysed by enoyl-[acyl-carrier protein] reductase I: TEF_17020, TEF_08025, TEF_15820. Alternatively: Dodecanoyl-[acyl-carrier protein] + NADP+ <=> trans-Dodec-2-enoyl-[acp] + NADPH + H+ (R04725, EC 1.3.1.10). Catalysed by enoyl-[acyl-carrier protein] reductase I: TEF_17020, TEF_08025, TEF_15820.
21. Dodecanoyl-[acyl-carrier protein] + Malonyl-[acyl-carrier protein] => 3-Oxotetradecanoyl-[acp]. Dodecanoyl-[acyl-carrier protein] + Malonyl-[acyl-carrier protein] <=> 3-Oxotetradecanoyl-[acp] + CO2 + Acyl-carrier protein (R04726, EC 2.3.1.179, 2.3.1.41). Catalysed by 3-oxoacyl-[acyl-carrier-protein] synthase I: TEF_08030; 3-oxoacyl-[acyl-carrier-protein] synthase II: TEF_19005, TEF_19725.
22. 3-Oxotetradecanoyl-[acp] <=> (3R)-3-Hydroxytetradecanoyl-[acyl-carrier protein]. (3R)-3-Hydroxytetradecanoyl-[acyl-carrier protein] + NADP+ <=> 3-Oxotetradecanoyl-[acp] + NADPH + H+ (R04566, EC 1.1.1.100). Catalysed by 3-oxoacyl-[acyl-carrier protein] reductase: TEF_19460, TEF_18995, TEF_04770, TEF_06955, TEF_02330, fabG, TEF_17780, TEF_09010.
23. (3R)-3-Hydroxytetradecanoyl-[acyl-carrier protein] <=> trans-Tetradec-2-enoyl-[acp]. (3R)-3-Hydroxytetradecanoyl-[acyl-carrier protein] <=> trans-Tetradec-2-enoyl-[acp] + H2O (R04568, EC 4.2.1.59). Catalysed by 3-hydroxyacyl-[acyl-carrier protein] dehydratase / trans-2-decenoyl-[acyl-carrier protein] isomerase: TEF_08035; 3-hydroxyacyl-[acyl-carrier-protein] dehydratase: TEF_11020.
24. trans-Tetradec-2-enoyl-[acp] <=> Tetradecanoyl-[acp]. Tetradecanoyl-[acp] + NAD+ <=> trans-Tetradec-2-enoyl-[acp] + NADH + H+ (R04966, EC 1.3.1.9). Catalysed by enoyl-[acyl-carrier protein] reductase I: TEF_17020, TEF_08025, TEF_15820. Alternatively: Tetradecanoyl-[acp] + NADP+ <=> trans-Tetradec-2-enoyl-[acp] + NADPH + H+ (R04967, EC 1.3.1.10). Catalysed by enoyl-[acyl-carrier protein] reductase I: TEF_17020, TEF_08025, TEF_15820.
25. Tetradecanoyl-[acp] + Malonyl-[acyl-carrier protein] => 3-Oxohexadecanoyl-[acp]. Tetradecanoyl-[acp] + Malonyl-[acyl-carrier protein] <=> 3-Oxohexadecanoyl-[acp] + CO2 + Acyl-carrier protein (R04968, EC 2.3.1.179, 2.3.1.41). Catalysed by 3-oxoacyl-[acyl-carrier-protein] synthase I: TEF_08030; 3-oxoacyl-[acyl-carrier-protein] synthase II: TEF_19005, TEF_19725.
26. 3-Oxohexadecanoyl-[acp] <=> (3R)-3-Hydroxypalmitoyl-[acyl-carrier protein]. (3R)-3-Hydroxypalmitoyl-[acyl-carrier protein] + NADP+ <=> 3-Oxohexadecanoyl-[acp] + NADPH + H+ (R04543, EC 1.1.1.100). Catalysed by 3-oxoacyl-[acyl-carrier protein] reductase: TEF_19460, TEF_18995, TEF_04770, TEF_06955, TEF_02330, fabG, TEF_17780, TEF_09010.
27. (3R)-3-Hydroxypalmitoyl-[acyl-carrier protein] <=> trans-Hexadec-2-enoyl-[acp]. (3R)-3-Hydroxypalmitoyl-[acyl-carrier protein] <=> trans-Hexadec-2-enoyl-[acp] + H2O (R04544, EC 4.2.1.59). Catalysed by 3-hydroxyacyl-[acyl-carrier protein] dehydratase / trans-2-decenoyl-[acyl-carrier protein] isomerase: TEF_08035; 3-hydroxyacyl-[acyl-carrier-protein] dehydratase: TEF_11020.
28. trans-Hexadec-2-enoyl-[acp] <=> Hexadecanoyl-[acp]. Hexadecanoyl-[acp] + NAD+ <=> trans-Hexadec-2-enoyl-[acp] + NADH + H+ (R04969, EC 1.3.1.9). Catalysed by enoyl-[acyl-carrier protein] reductase I: TEF_17020, TEF_08025, TEF_15820. Alternatively: Hexadecanoyl-[acp] + NADP+ <=> trans-Hexadec-2-enoyl-[acp] + NADPH + H+ (R04970, EC 1.3.1.10). Catalysed by enoyl-[acyl-carrier protein] reductase I: TEF_17020, TEF_08025, TEF_15820.

Fatty acid biosynthesis, initiation (module M00082, complete in this genome)
1. Acetyl-CoA <=> Malonyl-CoA. ATP + Acetyl-CoA + HCO3- <=> ADP + Orthophosphate + Malonyl-CoA (R00742, EC 6.4.1.2). Catalysed by acetyl-CoA carboxylase, biotin carboxylase subunit: TEF_12385; acetyl-CoA carboxylase carboxyl transferase subunit alpha: TEF_21355; acetyl-CoA carboxylase carboxyl transferase subunit beta: TEF_05175; acetyl-CoA carboxylase biotin carboxyl carrier protein: TEF_20695, TEF_18495, TEF_12390.
2. Malonyl-CoA => Malonyl-[acyl-carrier protein]. Malonyl-CoA + Acyl-carrier protein <=> CoA + Malonyl-[acyl-carrier protein] (R01626, EC 2.3.1.39). Catalysed by [acyl-carrier-protein] S-malonyltransferase: TEF_18990.
3. From the substrate of step 1: Acetyl-CoA => Acetyl-[acyl-carrier protein]. Reaction R01624. No gene is listed for this step.
4. Acetyl-[acyl-carrier protein] + Malonyl-[acyl-carrier protein] => Acetoacetyl-[acp]. Reaction R04355 (TEF_08030, TEF_19005, TEF_19725), as in step 1 of module M00083.
* Alternative to steps 3-4: Acetyl-CoA + Malonyl-[acyl-carrier protein] => Acetoacetyl-[acp]. Acetyl-CoA + Malonyl-[acyl-carrier protein] <=> Acetoacetyl-[acp] + CoA + CO2 (R10707, EC 2.3.1.180). Catalysed by 3-oxoacyl-[acyl-carrier-protein] synthase III: TEF_10775.

Further reactions
* Hexadecanoic acid => Palmitoyl-CoA. ATP + Hexadecanoic acid + CoA <=> AMP + Palmitoyl-CoA + Diphosphate (R01280, EC 6.2.1.3). Catalysed by long-chain-fatty-acid---CoA ligase: TEF_18805, TEF_05225, TEF_20855, TEF_11975, TEF_00505, TEF_00510, TEF_14985, TEF_04400.
* Acyl-[acyl-carrier protein] + Malonyl-[acyl-carrier protein] => 3-Oxoacyl-[acyl-carrier protein]. Acyl-[acyl-carrier protein] + Malonyl-[acyl-carrier protein] <=> 3-Oxoacyl-[acyl-carrier protein] + CO2 + Acyl-carrier protein (R02768, EC 2.3.1.179, 2.3.1.41). Catalysed by 3-oxoacyl-[acyl-carrier-protein] synthase I: TEF_08030; 3-oxoacyl-[acyl-carrier-protein] synthase II: TEF_19005, TEF_19725.
* 3-Oxoacyl-[acyl-carrier protein] <=> (3R)-3-Hydroxyacyl-[acyl-carrier protein]. (3R)-3-Hydroxyacyl-[acyl-carrier protein] + NADP+ <=> 3-Oxoacyl-[acyl-carrier protein] + NADPH + H+ (R02767, EC 1.1.1.100). Catalysed by 3-oxoacyl-[acyl-carrier protein] reductase: TEF_19460, TEF_18995, TEF_04770, TEF_06955, TEF_02330, fabG, TEF_17780, TEF_09010.
* (3R)-3-Hydroxyacyl-[acyl-carrier protein] <=> trans-2,3-Dehydroacyl-[acyl-carrier protein]. (3R)-3-Hydroxyacyl-[acyl-carrier protein] <=> trans-2,3-Dehydroacyl-[acyl-carrier protein] + H2O (R10208, EC 4.2.1.59). Catalysed by 3-hydroxyacyl-[acyl-carrier protein] dehydratase / trans-2-decenoyl-[acyl-carrier protein] isomerase: TEF_08035; 3-hydroxyacyl-[acyl-carrier-protein] dehydratase: TEF_11020.
* trans-2,3-Dehydroacyl-[acyl-carrier protein] <=> Acyl-[acyl-carrier protein]. Acyl-[acyl-carrier protein] + NAD+ <=> trans-2,3-Dehydroacyl-[acyl-carrier protein] + NADH + H+ (R01403, EC 1.3.1.9). Catalysed by enoyl-[acyl-carrier protein] reductase I: TEF_17020, TEF_08025, TEF_15820.
* trans-2,3-Dehydroacyl-[acyl-carrier protein] <=> Acyl-[acyl-carrier protein]. Acyl-[acyl-carrier protein] + NADP+ <=> trans-2,3-Dehydroacyl-[acyl-carrier protein] + NADPH + H+ (R01404, EC 1.3.1.10). Catalysed by enoyl-[acyl-carrier protein] reductase I: TEF_17020, TEF_08025, TEF_15820.
* Hexadecanoyl-[acp] + Malonyl-[acyl-carrier protein] => 3-Oxostearoyl-[acp]. Hexadecanoyl-[acp] + Malonyl-[acyl-carrier protein] <=> 3-Oxostearoyl-[acp] + Acyl-carrier protein + CO2 (R07762, EC 2.3.1.179, 2.3.1.41). Catalysed by 3-oxoacyl-[acyl-carrier-protein] synthase I: TEF_08030; 3-oxoacyl-[acyl-carrier-protein] synthase II: TEF_19005, TEF_19725.
* 3-Oxostearoyl-[acp] <=> (3R)-3-Hydroxyoctadecanoyl-[acyl-carrier protein]. 3-Oxostearoyl-[acp] + NADPH + H+ <=> (3R)-3-Hydroxyoctadecanoyl-[acyl-carrier protein] + NADP+ (R07763, EC 1.1.1.100). Catalysed by 3-oxoacyl-[acyl-carrier protein] reductase: TEF_19460, TEF_18995, TEF_04770, TEF_06955, TEF_02330, fabG, TEF_17780, TEF_09010.
* (3R)-3-Hydroxyoctadecanoyl-[acyl-carrier protein] <=> (2E)-Octadecenoyl-[acp]. (3R)-3-Hydroxyoctadecanoyl-[acyl-carrier protein] <=> (2E)-Octadecenoyl-[acp] + H2O (R07764, EC 2.3.1.-, 4.2.1.-). Catalysed by 3-hydroxyacyl-[acyl-carrier-protein] dehydratase: TEF_11020.
* (2E)-Octadecenoyl-[acp] <=> Octadecanoyl-[acyl-carrier protein]. (2E)-Octadecenoyl-[acp] + NADH + H+ <=> Octadecanoyl-[acyl-carrier protein] + NAD+ (R07765, EC 1.3.1.9). Catalysed by enoyl-[acyl-carrier protein] reductase I: TEF_17020, TEF_08025, TEF_15820.
* trans-Dec-2-enoyl-[acp] <=> cis-Dec-3-enoyl-[acp] (R07639, EC 5.3.3.14). Catalysed by 3-hydroxyacyl-[acyl-carrier protein] dehydratase / trans-2-decenoyl-[acyl-carrier protein] isomerase: TEF_08035.
* Long-chain fatty acid => Long-chain acyl-CoA. ATP + Long-chain fatty acid + CoA <=> AMP + Diphosphate + Long-chain acyl-CoA (R00390, EC 6.2.1.3). Catalysed by long-chain-fatty-acid---CoA ligase: TEF_18805, TEF_05225, TEF_20855, TEF_11975, TEF_00505, TEF_00510, TEF_14985, TEF_04400.

Other genes on the map
* TEF_19000: acyl carrier protein [K02078]

Modules complete in this genome
* beta-Oxidation, acyl-CoA synthesis (M00086)
* Fatty acid biosynthesis, initiation (M00082)
* Fatty acid biosynthesis, elongation (M00083)
